# Glutathione metabolism - Mycobacterium marseillense
KEGG pathway mmal00480
Organism: Mycobacterium marseillense (Prokaryotes > Bacteria > Actinomycetota > Mycobacterium)
The steps and any description are KEGG's general ones. This genome's genes are matched to them by orthology.
Class: Metabolism > Metabolism of other amino acids

Reactions
* L-Glutamate => gamma-L-Glutamyl-L-cysteine. ATP + L-Glutamate + L-Cysteine <=> ADP + Orthophosphate + gamma-L-Glutamyl-L-cysteine (R00894, EC 6.3.2.2). Catalysed by glutamate---cysteine ligase: egtA (CKJ54_01700); glutamate---cysteine ligase / carboxylate-amine ligase: CKJ54_21990, CKJ54_15670.
* 5-Oxoproline => L-Glutamate. ATP + 5-Oxoproline + 2 H2O <=> ADP + Orthophosphate + L-Glutamate (R00251, EC 3.5.2.9). Catalysed by 5-oxoprolinase (ATP-hydrolysing) subunit A: CKJ54_02365.
* Glutathione => Glutathione disulfide. Hydrogen peroxide + 2 Glutathione <=> Glutathione disulfide + 2 H2O (R00274, EC 1.11.1.9). Catalysed by glutathione peroxidase: CKJ54_18880.
* Glutathione => Cys-Gly + L-Glutamate. Glutathione + H2O <=> Cys-Gly + L-Glutamate (R00494, EC 3.4.19.13). Catalysed by gamma-glutamyltranspeptidase / glutathione hydrolase: CKJ54_02995.
* Cys-Gly => Glycine + L-Cysteine. Cys-Gly + H2O <=> L-Cysteine + Glycine (R00899, EC 3.4.11.1, 3.4.11.2). Catalysed by leucyl aminopeptidase: CKJ54_10000; aminopeptidase N: pepN (CKJ54_07570).
* Glutathione + L-Amino acid => (5-L-Glutamyl)-L-amino acid + Cys-Gly. Glutathione + L-Amino acid <=> Cys-Gly + (5-L-Glutamyl)-L-amino acid (R01262, EC 2.3.2.2). Catalysed by gamma-glutamyltranspeptidase / glutathione hydrolase: CKJ54_02995.
* R-S-Glutathione => R-S-Cysteinylglycine + L-Glutamate. R-S-Glutathione + H2O <=> R-S-Cysteinylglycine + L-Glutamate (R03916, EC 2.3.2.2). Catalysed by gamma-glutamyltranspeptidase / glutathione hydrolase: CKJ54_02995.
* R-S-Cysteinylglycine => S-Substituted L-cysteine + Glycine. R-S-Cysteinylglycine + H2O <=> S-Substituted L-cysteine + Glycine (R04951, EC 3.4.11.1, 3.4.11.2). Catalysed by leucyl aminopeptidase: CKJ54_10000; aminopeptidase N: pepN.
* NADP+ => NADPH. Isocitrate + NADP+ <=> 2-Oxoglutarate + CO2 + NADPH + H+ (R00267, EC 1.1.1.42). Catalysed by isocitrate dehydrogenase: CKJ54_19970, CKJ54_19975.
* NADP+ => NADPH. 6-Phospho-D-gluconate + NADP+ <=> D-Ribulose 5-phosphate + CO2 + NADPH + H+ (R01528, EC 1.1.1.44). Catalysed by 6-phosphogluconate dehydrogenase: CKJ54_12245, gnd (CKJ54_05610).
* NADP+ => NADPH. beta-D-Glucose 6-phosphate + NADP+ <=> D-Glucono-1,5-lactone 6-phosphate + NADPH + H+ (R02736, EC 1.1.1.363, 1.1.1.49). Catalysed by glucose-6-phosphate 1-dehydrogenase: CKJ54_05605, zwf (CKJ54_11525), CKJ54_14805.
* Putrescine => Spermidine. S-Adenosylmethioninamine + Putrescine <=> 5'-Methylthioadenosine + Spermidine (R01920, EC 2.5.1.16). Catalysed by spermidine synthase: CKJ54_15465.
* Cadaverine => Aminopropylcadaverine. S-Adenosylmethioninamine + Cadaverine <=> 5'-Methylthioadenosine + Aminopropylcadaverine (R08359, EC 2.5.1.16). Catalysed by spermidine synthase: CKJ54_15465.
